Organism: Oryza sativa ssp. indica
Source: MapMan bin assignment (PLAZA 5.0)

Genes assigned to this bin (9):
OsR498G0101856100.01, OsR498G0203007700.01, OsR498G0305605400.01, OsR498G0305606000.01, OsR498G0305606200.01, OsR498G0306910500.01, OsR498G0613209600.01, OsR498G0815301600.01, OsR498G0917907000.01

MapMan bin: Vesicle trafficking > endocytic trafficking > ESCRT-mediated sorting > ESCRT-regulatory factor (ISTL)
Identifier: 22.4.1.5
Parent bin: Vesicle trafficking > endocytic trafficking > ESCRT-mediated sorting
